tRNA modification in Tunicatimonas pelagia NBRC 107804

Genome GCF_030506325.1 (Bacteroidota); 35 of 67 orthologous groups present.

- DusA, tRNA-dihydrouridine synthase (COG0042; EC 1.3.1.91): P0M28_RS21090 (WP_302204893.1, 334 aa)
- MiaA, tRNA A37 N6-isopentenylltransferase MiaA (COG0324; EC 2.5.1.75): P0M28_RS03140 (WP_302208008.1, 310 aa)
- MiaB, tRNA A37 methylthiotransferase MiaB (COG0621; EC 2.8.4.3): P0M28_RS02405 (WP_302207838.1, 488 aa), P0M28_RS15740 (WP_302203389.1, 441 aa), P0M28_RS21450 (WP_302205000.1, 461 aa)
- MiaE, tRNA isopentenyl-2-thiomethyl-A37 hydroxylase MiaE (COG4445): P0M28_RS03305 (WP_302208058.1, 196 aa), P0M28_RS07275 (WP_302209052.1, 200 aa)
- TsaB, tRNA A37 threonylcarbamoyladenosine modification protein TsaB (COG1214): P0M28_RS24620 (WP_302205939.1, 228 aa)
- TsaC, tRNA A37 threonylcarbamoyladenosine synthetase subunit TsaC/SUA5/YrdC (COG0009; EC 2.7.7.87): P0M28_RS04885 (WP_302208434.1, 209 aa), P0M28_RS08710 (WP_302209425.1, 318 aa)
- TsaD, tRNA A37 threonylcarbamoyltransferase TsaD (COG0533; EC 2.3.1.234): P0M28_RS05115 (WP_302208500.1, 349 aa)
- TsaE, tRNA A37 threonylcarbamoyladenosine biosynthesis protein TsaE (COG0802): P0M28_RS21040 (WP_302204879.1, 145 aa)
- TcdA, tRNA A37 threonylcarbamoyladenosine dehydratase (COG1179): P0M28_RS08040 (WP_302209248.1, 604 aa)
- TrmB, tRNA G46 N7-methylase TrmB (COG0220; EC 2.1.1.33): P0M28_RS01540 (WP_302207650.1, 217 aa)
- TrmD, tRNA G37 N-methylase TrmD (COG0336; EC 2.1.1.228): P0M28_RS13920 (WP_302210511.1, 225 aa)
- MnmA, tRNA U34 2-thiouridine synthase MnmA/TrmU, contains the PP-loop ATPase domain (COG0482; EC 2.8.1.13): P0M28_RS06855 (WP_302208945.1, 400 aa)
- MnmC, tRNA U34 5-methylaminomethyl-2-thiouridine-forming methyltransferase MnmC (COG4121; EC 2.1.1.61): P0M28_RS18665 (WP_302204187.1, 233 aa)
- MnmE, tRNA U34 5-carboxymethylaminomethyl modifying GTPase MnmE/TrmE (COG0486): P0M28_RS01385 (WP_302207606.1, 456 aa)
- MnmG, tRNA U34 5-carboxymethylaminomethyl modifying enzyme MnmG/GidA (COG0445): P0M28_RS14180 (WP_302210565.1, 621 aa)
- PcnB, tRNA nucleotidyltransferase/poly(A) polymerase (COG0617; EC 2.7.7.72): P0M28_RS03080 (WP_302207994.1, 477 aa)
- QueA, S-adenosylmethionine:tRNA-ribosyltransferase-isomerase (queuine synthetase) (COG0809; EC 2.4.99.17): P0M28_RS27205 (WP_302206654.1, 408 aa), P0M28_RS27750 (WP_302206759.1, 354 aa)
- QueD, 6-pyruvoyl-tetrahydropterin synthase (COG0720; EC 4.1.2.50): P0M28_RS00690 (WP_302207427.1, 136 aa), P0M28_RS06420 (WP_302208836.1, 130 aa)
- QueE, 7-carboxy-7-deazaguanine synthase NrdG/QueE (COG0602; EC:4.3.99.3): P0M28_RS07010 (WP_302210862.1, 193 aa)
- QueG, Epoxyqueuosine reductase QueG (queuosine biosynthesis) (COG1600; EC 1.17.99.6): P0M28_RS09450 (WP_302209607.1, 307 aa)
- SelU, tRNA 2-selenouridine synthase SelU, contains rhodanese domain (COG2603; EC 2.5.1.-): P0M28_RS09070 (WP_302209517.1, 349 aa)
- SpoU, tRNA G18 (ribose-2'-O)-methylase SpoU (COG0566; EC 2.1.1.34): P0M28_RS20675 (WP_302204756.1, 247 aa), P0M28_RS21355 (WP_302204970.1, 255 aa), P0M28_RS21580 (WP_302205039.1, 176 aa)
- TadA, tRNA(Arg) A34 adenosine deaminase TadA (COG0590; EC 3.5.4.33): P0M28_RS01375 (WP_302207603.1, 146 aa), P0M28_RS09530 (WP_302209637.1, 148 aa), P0M28_RS12470 (WP_302210236.1, 163 aa)
- RluF, tRNA(Tyr)-35 pseudouridylate synthase RluF (COG1187): P0M28_RS02920 (WP_302207955.1, 197 aa), P0M28_RS09395 (WP_302209597.1, 258 aa)
- Tgt, Queuine/archaeosine tRNA-ribosyltransferase (COG0343; EC 2.4.2.29): P0M28_RS17805 (WP_302203951.1, 376 aa)
- TilS, tRNA(Ile)-lysidine synthase TilS/MesJ or tRNA-C32 2-thiocytidine synthase TtcA (COG0037; EC 6.3.4.19;EC 2.8.1.-): P0M28_RS25040 (WP_302206065.1, 446 aa)
- TrmA, tRNA/tmRNA/rRNA uracil-C5-methylase, TrmA/RlmC/RlmD family (COG2265; EC 2.1.1.35;EC 2.1.1.189;EC 2.1.1.190): P0M28_RS18770 (WP_302204213.1, 470 aa)
- Dcm, tRNA-C38 C5-methylase DNMT2/TRDMT1 (COG0270; EC 2.1.1.204): P0M28_RS03150 (WP_302208012.1, 343 aa), P0M28_RS09210 (WP_302209555.1, 425 aa), P0M28_RS16150 (WP_302203493.1, 326 aa)
- CmoB, tRNA-U34 carboxymethyltransferase CmoB (COG0500; EC 2.5.1.-): P0M28_RS23435 (WP_302205593.1, 196 aa), P0M28_RS26485 (WP_302206515.1, 242 aa)
- CmoM, tRNA-U34 5-carboxymethoxyuridine methylase CmoM (COG2227; EC:2.1.1.-): P0M28_RS15855 (WP_302203419.1, 240 aa), P0M28_RS16890 (WP_302203712.1, 302 aa), P0M28_RS22250 (WP_302205222.1, 223 aa), P0M28_RS23160 (WP_302205502.1, 282 aa), P0M28_RS26360 (WP_302206479.1, 234 aa)
- TapT, tRNA-U47 aminocarboxypropyltransferase TapT (COG1187; EC:2.5.1.25): P0M28_RS02920 (WP_302207955.1, 197 aa), P0M28_RS09395 (WP_302209597.1, 258 aa)
- TrmR, tRNA 5-hydroxyU34 O-methylase TrmR/YrrM (COG4122; EC 2.1.1.-): P0M28_RS02460 (WP_302210961.1, 192 aa), P0M28_RS12830 (WP_302210308.1, 213 aa), P0M28_RS15485 (WP_302203306.1, 211 aa), P0M28_RS16230 (WP_302203519.1, 265 aa), P0M28_RS16865 (WP_302203703.1, 301 aa), P0M28_RS22730 (WP_302205377.1, 284 aa)
- Trm14, tRNA-G6 N2-methylase Trm14 (COG0116; EC 2.1.1.256): P0M28_RS19940 (WP_302204534.1, 389 aa)
- TruA, tRNA-U38,U39,U40 pseudouridine synthase TruA (COG0101; EC 5.4.99.12): P0M28_RS17950 (WP_302210917.1, 253 aa)
- TruB, tRNA-U55 pseudouridine synthase TruB (COG0130; EC 5.4.99.25): P0M28_RS01350 (WP_302207597.1, 242 aa)
Not found in this genome: Bud32 (COG3642), Pcc1 (COG2892), Trm11 (COG1041), QueC (COG0603), QueFC (COG0780), CCA1 (COG1746), Cgi121 (COG1617), Gcd14 (COG2519), Pus10 (COG1258), SEN2 (COG1676), Tan1 (COG1818), Thg1 (COG4021), TiaS (COG1571), TmcA (COG1444), TmcAL (COG1323), Trl1 (COG5324), Trm4 (COG0144), Trm5 (COG2520), Trm7 (COG0293), TrmFO (COG1206), TrmJ (COG0565), TrmK (COG2384), TrmL (COG0219), TrmN6 (COG4123), TrmO (COG1720), TrmY (COG1901), Trm1 (COG1867), Trm10 (COG2419), TruD (COG0585), Tyw1 (COG0731), Tyw3 (COG1590),  (COG2117)
